Valine, leucine, and isoleucine metabolism in Rickettsia conorii str Malish 7
Subsystem of EMBL GEMs Rickettsia conorii str Malish 7, a genome-scale metabolic model of Rickettsia conorii str Malish 7. It holds 9 reactions and 2 genes.
The model file names no subsystems; reactions are grouped by the subsystem or pathway that their identifiers have in BiGG, VMH, KEGG or MetaCyc, so a group may be only a fragment of its pathway.

reaction | equation | compartment | EC | gene rule | PMID
L-threonine deaminase | L-Threonine → 2-Oxobutanoate + Ammonium | cytosol | 4.3.1.19 | WP_010977257.1 | -
2-aceto-2-hydroxybutanoate synthase | 2-Oxobutanoate + H+ + Pyruvate → (S)-2-Aceto-2-hydroxybutanoate + CO2 | cytosol | 2.2.1.6 | - | -
Ketol-acid reductoisomerase (2-Acetolactate) | (S)-2-Aceto-2-hydroxybutanoate + H+ + NADPH ⇌ (R)-2,3-Dihydroxy-3-methylpentanoate + NADP+ | cytosol | 1.1.1.86 | - | -
Dihydroxy-acid dehydratase (2,3-dihydroxy-3-methylpentanoate) | (R)-2,3-Dihydroxy-3-methylpentanoate → (S)-3-Methyl-2-oxopentanoate + H2O | cytosol | 4.2.1.9 | - | -
Isoleucine transaminase | 2-Oxoglutarate + L-Isoleucine ⇌ (S)-3-Methyl-2-oxopentanoate + L-Glutamate | cytosol | 2.6.1.42 | WP_010977226.1 | -
Leucine transaminase (irreversible) | 4-Methyl-2-oxopentanoate + L-Glutamate → 2-Oxoglutarate + L-Leucine | cytosol | 2.6.1.67 | WP_010977226.1 | -
Valine transaminase | 2-Oxoglutarate + L-Valine ⇌ 3-Methyl-2-oxobutanoate + L-Glutamate | cytosol | 2.6.1.6 | WP_010977226.1 | -
Valine dehydrogenase | H2O + NAD+ + L-Valine ⇌ 3-Methyl-2-oxobutanoate + H+ + NADH + Ammonium | cytosol | 1.4.1.23, 1.4.1.9 | - | -
L leucine dehydrogenase | H2O + L-Leucine + NAD+ ⇌ 4-Methyl-2-oxopentanoate + H+ + NADH + Ammonium | cytosol | 1.4.1.9 | - | -